A KEGG organism pathway
Organism: Bacteroides cellulosilyticus (Prokaryotes > Bacteria > Bacteroidota > Bacteroides)
Genes are placed on KEGG's reference pathway by orthology. The organism may not use every step.

[Reaction sequence 1]
1. Cob(II)yrinate a,c diamide => Adenosyl cobyrinate a,c diamide. 2 ATP + 2 Cob(II)yrinate a,c diamide + [Reduced NADPH---hemoprotein reductase] <=> 2 Triphosphate + 2 Adenosyl cobyrinate a,c diamide + [Oxidized NADPH---hemoprotein reductase] (R12184, EC 2.5.1.17). Catalysed by cob(I)alamin adenosyltransferase: yvqK_1 (BcellWH2_00338), yvqK_2 (BcellWH2_03373).
2. Adenosyl cobyrinate a,c diamide => Adenosyl cobyrinate hexaamide. Adenosyl cobyrinate a,c diamide + 4 L-Glutamine + 4 ATP + 4 H2O <=> Adenosyl cobyrinate hexaamide + 4 L-Glutamate + 4 Orthophosphate + 4 ADP (R05225, EC 6.3.5.10). Catalysed by adenosylcobyric acid synthase: cobQ (BcellWH2_00334).
3. Adenosyl cobyrinate hexaamide => Adenosyl cobinamide. ATP + Adenosyl cobyrinate hexaamide + (R)-1-Aminopropan-2-ol <=> ADP + Orthophosphate + Adenosyl cobinamide (R07302, EC 6.3.1.10). Catalysed by adenosylcobinamide-phosphate synthase: BcellWH2_00332.
4. Adenosyl cobinamide => Adenosyl cobinamide phosphate. Adenosyl cobinamide + ATP <=> Adenosyl cobinamide phosphate + ADP (R05221, EC 2.7.1.156). Catalysed by adenosylcobinamide kinase / adenosylcobinamide-phosphate guanylyltransferase: cobP (BcellWH2_00326). Alternatively: Adenosyl cobinamide + GTP <=> Adenosyl cobinamide phosphate + GDP (R06558, EC 2.7.1.156). Catalysed by adenosylcobinamide kinase / adenosylcobinamide-phosphate guanylyltransferase: cobP.
  Alternative to steps 3-4: Adenosyl cobyrinate hexaamide => Adenosyl cobinamide phosphate. Adenosyl cobyrinate hexaamide + D-1-Aminopropan-2-ol O-phosphate + ATP <=> Adenosyl cobinamide phosphate + ADP + Orthophosphate (R06529, EC 6.3.1.10). Catalysed by adenosylcobinamide-phosphate synthase: BcellWH2_00332.
5. Adenosyl cobinamide phosphate => Adenosine-GDP-cobinamide. Adenosyl cobinamide phosphate + GTP <=> Adenosine-GDP-cobinamide + Diphosphate (R05222, EC 2.7.7.62). Catalysed by adenosylcobinamide kinase / adenosylcobinamide-phosphate guanylyltransferase: cobP.
6. New starting compound: Dimethylbenzimidazole => N1-(5-Phospho-alpha-D-ribosyl)-5,6-dimethylbenzimidazole. Nicotinate D-ribonucleotide + Dimethylbenzimidazole <=> Nicotinate + N1-(5-Phospho-alpha-D-ribosyl)-5,6-dimethylbenzimidazole + H+ (R04148, EC 2.4.2.21). Catalysed by nicotinate-nucleotide--dimethylbenzimidazole phosphoribosyltransferase: cobT (BcellWH2_00327).
7. N1-(5-Phospho-alpha-D-ribosyl)-5,6-dimethylbenzimidazole => alpha-Ribazole. N1-(5-Phospho-alpha-D-ribosyl)-5,6-dimethylbenzimidazole + H2O <=> alpha-Ribazole + Orthophosphate (R04594, EC 3.1.3.73). Catalysed by alpha-ribazole phosphatase: pspB (BcellWH2_00329).
8. Adenosine-GDP-cobinamide + alpha-Ribazole => Cobamide coenzyme. Cobamide coenzyme + GMP <=> Adenosine-GDP-cobinamide + alpha-Ribazole (R05223, EC 2.7.8.26). Catalysed by adenosylcobinamide-GDP ribazoletransferase: cobS (BcellWH2_00328).

[Further reactions]
  Sirohydrochlorin => Cobalt-sirohydrochlorin. Sirohydrochlorin + Cobalt ion <=> Cobalt-sirohydrochlorin + 2 H+ (R05807, EC 4.99.1.3). Catalysed by sirohydrochlorin cobaltochelatase: cbiKp (BcellWH2_00346), cbiK_1 (BcellWH2_00350), cbiK_2 (BcellWH2_00357).
  Cobalt-sirohydrochlorin => Cobalt-factor III. Cobalt-sirohydrochlorin + S-Adenosyl-L-methionine <=> Cobalt-factor III + S-Adenosyl-L-homocysteine (R05808, EC 2.1.1.151). Catalysed by precorrin-2/cobalt-factor-2 C20-methyltransferase: cobI (BcellWH2_00375).
  Cobalt-precorrin 5B => Cobalt-precorrin 6. Cobalt-precorrin 5B + S-Adenosyl-L-methionine <=> Cobalt-precorrin 6 + S-Adenosyl-L-homocysteine (R07773, EC 2.1.1.195). Catalysed by cobalt-precorrin-5B (C1)-methyltransferase: BcellWH2_00361.
  Cobalt-dihydro-precorrin 6 => Cobalt-precorrin 7. Cobalt-dihydro-precorrin 6 + S-Adenosyl-L-methionine <=> Cobalt-precorrin 7 + S-Adenosyl-L-homocysteine + CO2 (R07774, EC 2.1.1.196). Catalysed by precorrin-6B C5,15-methyltransferase / cobalt-precorrin-6B C5,C15-methyltransferase: cobL (BcellWH2_00359).
  Cobalt-precorrin 7 => Cobalt-precorrin 8. Cobalt-precorrin 7 + S-Adenosyl-L-methionine <=> Cobalt-precorrin 8 + S-Adenosyl-L-homocysteine (R07775, EC 2.1.1.289). Catalysed by precorrin-6B C5,15-methyltransferase / cobalt-precorrin-6B C5,C15-methyltransferase: cobL.
  Cobyrinate => Cob(II)yrinate a,c diamide. Cobyrinate + 2 L-Glutamine + 2 ATP + 2 H2O <=> Cob(II)yrinate a,c diamide + 2 L-Glutamate + 2 ADP + 2 Orthophosphate (R05815, EC 6.3.5.11). Catalysed by cobyrinic acid a,c-diamide synthase: cobB_1 (BcellWH2_00339).
  Precorrin 2 => Precorrin 3A. S-Adenosyl-L-methionine + Precorrin 2 <=> S-Adenosyl-L-homocysteine + Precorrin 3A + H+ (R03948, EC 2.1.1.130). Catalysed by precorrin-2/cobalt-factor-2 C20-methyltransferase: cobI.
  Precorrin 6Y => Precorrin 8X. 2 S-Adenosyl-L-methionine + Precorrin 6Y <=> 2 S-Adenosyl-L-homocysteine + Precorrin 8X + CO2 (R05149, EC 2.1.1.132). Catalysed by precorrin-6B C5,15-methyltransferase / cobalt-precorrin-6B C5,C15-methyltransferase: cobL.
  Hydrogenobyrinate => Hydrogenobyrinate a,c diamide. Hydrogenobyrinate + 2 L-Glutamine + 2 ATP + 2 H2O <=> Hydrogenobyrinate a,c diamide + 2 Orthophosphate + 2 L-Glutamate + 2 ADP (R05224, EC 6.3.5.9). Catalysed by cobyrinic acid a,c-diamide synthase: cobB_1.
  Hydrogenobyrinate a,c diamide => Cob(II)yrinate a,c diamide. Hydrogenobyrinate a,c diamide + Cobalt ion + ATP + H2O <=> Cob(II)yrinate a,c diamide + Orthophosphate + ADP + H+ (R05227, EC 6.6.1.2). Catalysed by cobaltochelatase CobN: cobN (BcellWH2_00352).
  L-Glutamate => L-Glutamyl-tRNA(Glu). tRNA(Glu) + L-Glutamate + ATP <=> L-Glutamyl-tRNA(Glu) + Diphosphate + AMP (R05578, EC 6.1.1.17). Catalysed by glutamyl-tRNA synthetase: gltX (BcellWH2_03392).
  Hydroxymethylbilane => Uroporphyrinogen III. Hydroxymethylbilane <=> Uroporphyrinogen III + H2O (R03165, EC 4.2.1.75). Catalysed by uroporphyrinogen-III synthase: BcellWH2_02919.
  Cob(I)yrinate a,c diamide => Adenosyl cobyrinate a,c diamide. Cob(I)yrinate a,c diamide + ATP <=> Adenosyl cobyrinate a,c diamide + Triphosphate (R05220, EC 2.5.1.17). Catalysed by cob(I)alamin adenosyltransferase: yvqK_1, yvqK_2.
  Cob(I)alamin => Cobamide coenzyme. ATP + Cob(I)alamin <=> Triphosphate + Cobamide coenzyme (R01492, EC 2.5.1.17). Catalysed by cob(I)alamin adenosyltransferase: yvqK_1, yvqK_2.
  L-Threonine O-3-phosphate => D-1-Aminopropan-2-ol O-phosphate. L-Threonine O-3-phosphate <=> D-1-Aminopropan-2-ol O-phosphate + CO2 (R06530, EC 4.1.1.81). Catalysed by threonine-phosphate decarboxylase: cobD (BcellWH2_00333).
  Cobinamide => Adenosyl cobinamide. ATP + Cobinamide <=> Triphosphate + Adenosyl cobinamide (R07268, EC 2.5.1.17). Catalysed by cob(I)alamin adenosyltransferase: yvqK_1, yvqK_2.

This pathway is Porphyrin metabolism - Bacteroides cellulosilyticus.
KEGG pathway bcel00860
Class: Metabolism > Metabolism of cofactors and vitamins

[Modules complete in this genome]
  Cobalamin biosynthesis, cobyrinate a,c-diamide => cobalamin (M00122)
